MapMan bin: Lipid metabolism > fatty acid metabolism > acetyl-CoA carboxylation > polymeric acetyl-CoA carboxylase complex
Species: Lotus japonicus
Database: MapMan bin assignment (MapMan store resource 543)
Identifier: 5.1.3.2
Parent bin: Lipid metabolism > fatty acid metabolism > acetyl-CoA carboxylation
Child terms with annotated genes: Lipid metabolism > fatty acid metabolism > acetyl-CoA carboxylation > polymeric acetyl-CoA carboxylase complex > carboxyltransferase subunit alpha (2); Lipid metabolism > fatty acid metabolism > acetyl-CoA carboxylation > polymeric acetyl-CoA carboxylase complex > carboxyltransferase subunit beta (1); Lipid metabolism > fatty acid metabolism > acetyl-CoA carboxylation > polymeric acetyl-CoA carboxylase complex > BC-BCCP-BADC subcomplex (6); Lipid metabolism > fatty acid metabolism > acetyl-CoA carboxylation > polymeric acetyl-CoA carboxylase complex > regulatory protein (CTI) (4)

Lipid metabolism > fatty acid metabolism > acetyl-CoA carboxylation > polymeric acetyl-CoA carboxylase complex > carboxyltransferase subunit alpha (2):
lotjagi1g1v0473400 lotjagi1g1v0572400

Lipid metabolism > fatty acid metabolism > acetyl-CoA carboxylation > polymeric acetyl-CoA carboxylase complex > carboxyltransferase subunit beta (1):
accD

Lipid metabolism > fatty acid metabolism > acetyl-CoA carboxylation > polymeric acetyl-CoA carboxylase complex > BC-BCCP-BADC subcomplex (6):
lotjagi1g1v0486900, lotjagi6g1v0081500, lotjagi3g1v0011700, lotjagi1g1v0510100, lotjagi4g1v0439600, lotjagi2g1v0265400

Lipid metabolism > fatty acid metabolism > acetyl-CoA carboxylation > polymeric acetyl-CoA carboxylase complex > regulatory protein (CTI) (4):
lotjagi2g1v0451500, lotjagi3g1v0539600, lotjagi1g1v0567900, lotjagi2g1v0353600
